A KEGG organism pathway
Organism: Sedimenticola thiotaurini (Prokaryotes > Bacteria > other Gammaproteobacteria > Sedimenticola)
Projected from a reference pathway through KEGG orthologs, so not all of it need apply to this organism.

Reaction sequence 1:
(1) Phosphatidate => CDP-diacylglycerol. CTP + Phosphatidate <=> Diphosphate + CDP-diacylglycerol (R01799, EC 2.7.7.41). Catalysed by phosphatidate cytidylyltransferase: AAY24_01915.
(2) CDP-diacylglycerol => Phosphatidylserine. CDP-diacylglycerol + L-Serine <=> CMP + Phosphatidylserine (R01800, EC 2.7.8.8). Catalysed by CDP-diacylglycerol---serine O-phosphatidyltransferase: AAY24_07980.
(3) Phosphatidylserine => Phosphatidylethanolamine. Phosphatidylserine <=> Phosphatidylethanolamine + CO2 (R02055, EC 4.1.1.65). Catalysed by phosphatidylserine decarboxylase: AAY24_08790.

Further reactions:
- 1,2-Diacyl-sn-glycerol => Phosphatidate. ATP + 1,2-Diacyl-sn-glycerol <=> ADP + Phosphatidate (R02240, EC 2.7.1.107). Catalysed by diacylglycerol kinase (ATP): AAY24_13970.
- sn-Glycero-3-phosphocholine => sn-Glycerol 3-phosphate + Choline. sn-Glycero-3-phosphocholine + H2O <=> Choline + sn-Glycerol 3-phosphate (R01030, EC 3.1.4.46). Catalysed by glycerophosphoryl diester phosphodiesterase: AAY24_04155.
- sn-Glycerol 3-phosphate <=> Glycerone phosphate. sn-Glycerol 3-phosphate + NAD+ <=> Glycerone phosphate + NADH + H+ (R00842, EC 1.1.1.94). Catalysed by glycerol-3-phosphate dehydrogenase (NAD(P)+): AAY24_12805.
- 1-Acyl-sn-glycerol 3-phosphate => Phosphatidate. Phosphatidate + CoA <=> 1-Acyl-sn-glycerol 3-phosphate + Acyl-CoA (R02241, EC 2.3.1.51). Catalysed by 1-acyl-sn-glycerol-3-phosphate acyltransferase: AAY24_09270, AAY24_12890.
- sn-Glycerol 3-phosphate <=> Glycerone phosphate. sn-Glycerol 3-phosphate + NADP+ <=> Glycerone phosphate + NADPH + H+ (R00844, EC 1.1.1.94). Catalysed by glycerol-3-phosphate dehydrogenase (NAD(P)+): AAY24_12805.
- sn-Glycerol 3-phosphate <=> Glycerone phosphate. sn-Glycerol 3-phosphate + FAD <=> Glycerone phosphate + FADH2 (R00848, EC 1.1.5.3). Catalysed by glycerol-3-phosphate dehydrogenase subunit C: AAY24_01200.
- sn-Glycerol 3-phosphate => 1-Acyl-sn-glycerol 3-phosphate. Acyl phosphate + sn-Glycerol 3-phosphate <=> 1-Acyl-sn-glycerol 3-phosphate + Orthophosphate (R12241, EC 2.3.1.275). Catalysed by acyl phosphate:glycerol-3-phosphate acyltransferase: AAY24_15430.
- Ethanolamine <=> Acetaldehyde. Ethanolamine <=> Acetaldehyde + Ammonia (R00749, EC 4.3.1.7). Catalysed by ethanolamine ammonia-lyase large subunit: AAY24_03100; ethanolamine ammonia-lyase small subunit: AAY24_03105; ethanolamine utilization protein EutA: eutA (AAY24_03095).
- sn-Glycero-3-phosphoethanolamine => Ethanolamine + sn-Glycerol 3-phosphate. sn-Glycero-3-phosphoethanolamine + H2O <=> Ethanolamine + sn-Glycerol 3-phosphate (R01470, EC 3.1.4.46). Catalysed by glycerophosphoryl diester phosphodiesterase: AAY24_04155.
- CDP-diacylglycerol => Phosphatidylglycerophosphate. CDP-diacylglycerol + sn-Glycerol 3-phosphate <=> CMP + Phosphatidylglycerophosphate (R01801, EC 2.7.8.5). Catalysed by CDP-diacylglycerol---glycerol-3-phosphate 3-phosphatidyltransferase: AAY24_04855.
- Phosphatidylglycerophosphate => Phosphatidylglycerol. Phosphatidylglycerophosphate + H2O <=> Phosphatidylglycerol + Orthophosphate (R02029, EC 3.1.3.27). Catalysed by phosphatidylglycerophosphatase A: AAY24_16910.
- CDP-diacylglycerol + Phosphatidylglycerol => Cardiolipin. Phosphatidylglycerol + CDP-diacylglycerol <=> Cardiolipin + CMP (R02030, EC 2.7.8.41). Catalysed by cardiolipin synthase (CMP-forming): AAY24_08055.

Name of this pathway: Glycerophospholipid metabolism - Sedimenticola thiotaurini
KEGG pathway seds00564
Class: Metabolism > Lipid metabolism

Modules complete in this genome:
- Phosphatidylethanolamine (PE) biosynthesis, PA => PS => PE (M00093)
